Amino acid metabolism > biosynthesis > shikimate family > tryptophan > anthranilate synthase heterodimer > subunit alpha
Trifolium pratense, MapMan bin assignment (PLAZA 5.0)

Identifier: 4.1.5.3.1.1
Parent bin: Amino acid metabolism > biosynthesis > shikimate family > tryptophan > anthranilate synthase heterodimer

Genes assigned to this bin (2):
- TPR.G2560
- TPR.G4020
